Exchange/demand reaction in Photobacterium phosphoreum
Subsystem of Photobacterium_phosphoreum_S17_bc13_testmultiplegenomes (TheMEMOLab/SalmonMicrobialGenomeAtlas_SMGA), a genome-scale metabolic model of Photobacterium phosphoreum. It holds 115 reactions and 104 genes.

1. Demand for ATP, Cytosolic (DM_atp_c_)
   ATP + H2O => ADP + H+ + phosphate  (cytosol)

2. DNA replication (dreplication)
   => DNA replication  (cytosol)
   Genes: (Photobacterium_phosphoreum_S17_bc13__testmultiplegenomes.RAST.CDS.4156 or Photobacterium_phosphoreum_S17_bc13__testmultiplegenomes.RAST.CDS.1417) or (Photobacterium_phosphoreum_S17_bc13__testmultiplegenomes.RAST.CDS.2015 and Photobacterium_phosphoreum_S17_bc13__testmultiplegenomes.RAST.CDS.2013 and Photobacterium_phosphoreum_S17_bc13__testmultiplegenomes.RAST.CDS.1734 and Photobacterium_phosphoreum_S17_bc13__testmultiplegenomes.RAST.CDS.2875 and Photobacterium_phosphoreum_S17_bc13__testmultiplegenomes.RAST.CDS.3042 and Photobacterium_phosphoreum_S17_bc13__testmultiplegenomes.RAST.CDS.1826 and Photobacterium_phosphoreum_S17_bc13__testmultiplegenomes.RAST.CDS.1038 and Photobacterium_phosphoreum_S17_bc13__testmultiplegenomes.RAST.CDS.1384 and Photobacterium_phosphoreum_S17_bc13__testmultiplegenomes.RAST.CDS.3060 and (Photobacterium_phosphoreum_S17_bc13__testmultiplegenomes.RAST.CDS.1436 or Photobacterium_phosphoreum_S17_bc13__testmultiplegenomes.RAST.CDS.1437) and Photobacterium_phosphoreum_S17_bc13__testmultiplegenomes.RAST.CDS.2016) or Photobacterium_phosphoreum_S17_bc13__testmultiplegenomes.RAST.CDS.753 or Photobacterium_phosphoreum_S17_bc13__testmultiplegenomes.RAST.CDS.2552 or Photobacterium_phosphoreum_S17_bc13__testmultiplegenomes.RAST.CDS.2431 or Photobacterium_phosphoreum_S17_bc13__testmultiplegenomes.RAST.CDS.2388

3. Protein biosynthesis (pbiosynthesis)
   => Protein biosynthesis  (cytosol)
   Genes: (Photobacterium_phosphoreum_S17_bc13__testmultiplegenomes.RAST.CDS.2022 and Photobacterium_phosphoreum_S17_bc13__testmultiplegenomes.RAST.CDS.206 and Photobacterium_phosphoreum_S17_bc13__testmultiplegenomes.RAST.CDS.211 and Photobacterium_phosphoreum_S17_bc13__testmultiplegenomes.RAST.CDS.205 and Photobacterium_phosphoreum_S17_bc13__testmultiplegenomes.RAST.CDS.1770 and Photobacterium_phosphoreum_S17_bc13__testmultiplegenomes.RAST.CDS.1877 and Photobacterium_phosphoreum_S17_bc13__testmultiplegenomes.RAST.CDS.1744 and Photobacterium_phosphoreum_S17_bc13__testmultiplegenomes.RAST.CDS.1681 and Photobacterium_phosphoreum_S17_bc13__testmultiplegenomes.RAST.CDS.1764 and Photobacterium_phosphoreum_S17_bc13__testmultiplegenomes.RAST.CDS.2256 and Photobacterium_phosphoreum_S17_bc13__testmultiplegenomes.RAST.CDS.1758 and Photobacterium_phosphoreum_S17_bc13__testmultiplegenomes.RAST.CDS.2542 and Photobacterium_phosphoreum_S17_bc13__testmultiplegenomes.RAST.CDS.1757 and Photobacterium_phosphoreum_S17_bc13__testmultiplegenomes.RAST.CDS.1766 and Photobacterium_phosphoreum_S17_bc13__testmultiplegenomes.RAST.CDS.1771 and Photobacterium_phosphoreum_S17_bc13__testmultiplegenomes.RAST.CDS.1763 and Photobacterium_phosphoreum_S17_bc13__testmultiplegenomes.RAST.CDS.2516 and Photobacterium_phosphoreum_S17_bc13__testmultiplegenomes.RAST.CDS.1074 and Photobacterium_phosphoreum_S17_bc13__testmultiplegenomes.RAST.CDS.2519 and Photobacterium_phosphoreum_S17_bc13__testmultiplegenomes.RAST.CDS.1755 and Photobacterium_phosphoreum_S17_bc13__testmultiplegenomes.RAST.CDS.1048 and Photobacterium_phosphoreum_S17_bc13__testmultiplegenomes.RAST.CDS.1062 and Photobacterium_phosphoreum_S17_bc13__testmultiplegenomes.RAST.CDS.1760 and Photobacterium_phosphoreum_S17_bc13__testmultiplegenomes.RAST.CDS.2258 and Photobacterium_phosphoreum_S17_bc13__testmultiplegenomes.RAST.CDS.1746 and Photobacterium_phosphoreum_S17_bc13__testmultiplegenomes.RAST.CDS.1761 and Photobacterium_phosphoreum_S17_bc13__testmultiplegenomes.RAST.CDS.2065 and Photobacterium_phosphoreum_S17_bc13__testmultiplegenomes.RAST.CDS.1876 and Photobacterium_phosphoreum_S17_bc13__testmultiplegenomes.RAST.CDS.1825 and Photobacterium_phosphoreum_S17_bc13__testmultiplegenomes.RAST.CDS.1511 and Photobacterium_phosphoreum_S17_bc13__testmultiplegenomes.RAST.CDS.1774 and Photobacterium_phosphoreum_S17_bc13__testmultiplegenomes.RAST.CDS.2985 and Photobacterium_phosphoreum_S17_bc13__testmultiplegenomes.RAST.CDS.1749 and Photobacterium_phosphoreum_S17_bc13__testmultiplegenomes.RAST.CDS.2762 and Photobacterium_phosphoreum_S17_bc13__testmultiplegenomes.RAST.CDS.2390 and Photobacterium_phosphoreum_S17_bc13__testmultiplegenomes.RAST.CDS.1753 and Photobacterium_phosphoreum_S17_bc13__testmultiplegenomes.RAST.CDS.2352 and Photobacterium_phosphoreum_S17_bc13__testmultiplegenomes.RAST.CDS.1769 and Photobacterium_phosphoreum_S17_bc13__testmultiplegenomes.RAST.CDS.4120 and Photobacterium_phosphoreum_S17_bc13__testmultiplegenomes.RAST.CDS.210 and Photobacterium_phosphoreum_S17_bc13__testmultiplegenomes.RAST.CDS.1767 and Photobacterium_phosphoreum_S17_bc13__testmultiplegenomes.RAST.CDS.2259 and Photobacterium_phosphoreum_S17_bc13__testmultiplegenomes.RAST.CDS.2353 and Photobacterium_phosphoreum_S17_bc13__testmultiplegenomes.RAST.CDS.2181 and Photobacterium_phosphoreum_S17_bc13__testmultiplegenomes.RAST.CDS.2937 and (Photobacterium_phosphoreum_S17_bc13__testmultiplegenomes.RAST.CDS.1800 or Photobacterium_phosphoreum_S17_bc13__testmultiplegenomes.RAST.CDS.3151) and Photobacterium_phosphoreum_S17_bc13__testmultiplegenomes.RAST.CDS.105 and Photobacterium_phosphoreum_S17_bc13__testmultiplegenomes.RAST.CDS.1768 and Photobacterium_phosphoreum_S17_bc13__testmultiplegenomes.RAST.CDS.1754 and Photobacterium_phosphoreum_S17_bc13__testmultiplegenomes.RAST.CDS.2180 and Photobacterium_phosphoreum_S17_bc13__testmultiplegenomes.RAST.CDS.1751 and Photobacterium_phosphoreum_S17_bc13__testmultiplegenomes.RAST.CDS.1382 and Photobacterium_phosphoreum_S17_bc13__testmultiplegenomes.RAST.CDS.2968 and Photobacterium_phosphoreum_S17_bc13__testmultiplegenomes.RAST.CDS.1680 and Photobacterium_phosphoreum_S17_bc13__testmultiplegenomes.RAST.CDS.1756 and Photobacterium_phosphoreum_S17_bc13__testmultiplegenomes.RAST.CDS.2430 and Photobacterium_phosphoreum_S17_bc13__testmultiplegenomes.RAST.CDS.1747 and Photobacterium_phosphoreum_S17_bc13__testmultiplegenomes.RAST.CDS.1762 and Photobacterium_phosphoreum_S17_bc13__testmultiplegenomes.RAST.CDS.1748 and Photobacterium_phosphoreum_S17_bc13__testmultiplegenomes.RAST.CDS.2011 and Photobacterium_phosphoreum_S17_bc13__testmultiplegenomes.RAST.CDS.2010 and Photobacterium_phosphoreum_S17_bc13__testmultiplegenomes.RAST.CDS.1508 and Photobacterium_phosphoreum_S17_bc13__testmultiplegenomes.RAST.CDS.2670 and Photobacterium_phosphoreum_S17_bc13__testmultiplegenomes.RAST.CDS.1523 and Photobacterium_phosphoreum_S17_bc13__testmultiplegenomes.RAST.CDS.1759 and Photobacterium_phosphoreum_S17_bc13__testmultiplegenomes.RAST.CDS.1765 and Photobacterium_phosphoreum_S17_bc13__testmultiplegenomes.RAST.CDS.1452 and Photobacterium_phosphoreum_S17_bc13__testmultiplegenomes.RAST.CDS.203 and Photobacterium_phosphoreum_S17_bc13__testmultiplegenomes.RAST.CDS.1752 and Photobacterium_phosphoreum_S17_bc13__testmultiplegenomes.RAST.CDS.1775 and (Photobacterium_phosphoreum_S17_bc13__testmultiplegenomes.RAST.CDS.2448 or Photobacterium_phosphoreum_S17_bc13__testmultiplegenomes.RAST.CDS.2503)) or Photobacterium_phosphoreum_S17_bc13__testmultiplegenomes.RAST.CDS.1434 or (Photobacterium_phosphoreum_S17_bc13__testmultiplegenomes.RAST.CDS.748 or Photobacterium_phosphoreum_S17_bc13__testmultiplegenomes.RAST.CDS.749) or Photobacterium_phosphoreum_S17_bc13__testmultiplegenomes.RAST.CDS.2179 or Photobacterium_phosphoreum_S17_bc13__testmultiplegenomes.RAST.CDS.2182

4. RNA transcription (rtranscription)
   => RNA transcription  (cytosol)
   Genes: Photobacterium_phosphoreum_S17_bc13__testmultiplegenomes.RAST.CDS.1546 and Photobacterium_phosphoreum_S17_bc13__testmultiplegenomes.RAST.CDS.1745 and (Photobacterium_phosphoreum_S17_bc13__testmultiplegenomes.RAST.CDS.2183 or Photobacterium_phosphoreum_S17_bc13__testmultiplegenomes.RAST.CDS.2184) and Photobacterium_phosphoreum_S17_bc13__testmultiplegenomes.RAST.CDS.2538 and (Photobacterium_phosphoreum_S17_bc13__testmultiplegenomes.RAST.CDS.2183 or Photobacterium_phosphoreum_S17_bc13__testmultiplegenomes.RAST.CDS.2184) and Photobacterium_phosphoreum_S17_bc13__testmultiplegenomes.RAST.CDS.2387 and Photobacterium_phosphoreum_S17_bc13__testmultiplegenomes.RAST.CDS.1239 and Photobacterium_phosphoreum_S17_bc13__testmultiplegenomes.RAST.CDS.2023

Boundary reactions, cytosol, leaves the system: 5-deoxyribose; KDO(2)-lipid IV(A) with laurate.

Boundary reactions, cytosol, both ways: 4,5-dihydroxy-2,3-pentanedione; Produced biomass.

Boundary reactions, extracellular space, both ways: 1,5-Diaminopentane; 4-Aminobutanoate; Acetate; Acetaldehyde; N-acetyl-D-glucosamine; Adenosylcobalamin; 2-Oxoglutarate; D-alanine; L-alanine; D-Alanyl-D-alanine; L-arabinose; Arbutin; L-arginine; L-aspartate; Biotin; calcium(2+); Cob(I)alamin; Cadmium; L-cysteinylglycine; Choline; N,N-diacetylchitobiose; Citrate; Chloride; Carbon dioxide; Co2+; Cu2+; Deoxycytidine; Ethanol; Fe2+; Fe3+; Formate; D-Fructose; L-Fucose 1-phosphate; Fumarate; D-Glucose 6-phosphate; D-Galactose; galactitol; D-Glucosamine; glycolaldehyde; D-glucose; L-glutamate; glycine betaine; Glycerol; Glycerol 3-phosphate; Gly-Cys; proton; Water; Hexadecanoate (n-C16:0); Hg2+; Hypoxanthine; L-isoleucine; potassium; D-lactate; L-lactate; L-lysine; L-malate; Maltose; Maltohexaose; maltotriose; D-Mannose; D-Mannose 6-phosphate; mannotriose (beta-1,4); Melibiose; D-Methionine; L-methionine; L-methionine-R-sulfoxide; L-Methionine Sulfoxide; magnesium; Mn2+; D-Mannitol; Sodium; Ammonium; nickel; NMN; O2; octadecanoate (n-C18:0); Ornithine; oxalate(2-); Lead; L-phenylalanine; Protoheme; hydrogenphosphate; (R)-Pantothenate; Diphosphate; Phenylpropanoate; L-proline; Putrescine; D-ribose; Riboflavin; Salicin; D-glucitol; L-serine; Siroheme; sulfate; Spermidine; Succinate; Sucrose; Thiamin; Trehalose; L-tryptophan; tetradecanoate (n-C14:0); L-tyrosine; uracil; L-valine; Xanthine; aldehydo-D-xylose; Zinc.